RNA polymerase in Halosegnis sp. DT85

Genome GCF_029338355.1 (Euryarchaeota); 10 of 16 orthologous groups present.

- RpoA, DNA-directed RNA polymerase, alpha subunit/40 kD subunit (COG0202): P2T37_RS14210 (WP_276234617.1, 248 aa)
- RpoB, DNA-directed RNA polymerase, beta subunit/140 kD subunit (COG0085): P2T37_RS07210 (WP_276236123.1, 521 aa), P2T37_RS07215 (WP_276236124.1, 608 aa)
- RpoC, DNA-directed RNA polymerase, beta' subunit/160 kD subunit (COG0086): P2T37_RS07220 (WP_276236125.1, 985 aa), P2T37_RS07225 (WP_276236126.1, 402 aa)
- RpoF, DNA-directed RNA polymerase, subunit F (COG1460): P2T37_RS14430 (WP_276234660.1, 118 aa)
- RpoZ, DNA-directed RNA polymerase, subunit K/omega (COG1758): P2T37_RS14240 (WP_276234622.1, 58 aa)
- RPB5, DNA-directed RNA polymerase, subunit H, RpoH/RPB5 (COG2012): P2T37_RS07205 (WP_276236122.1, 75 aa)
- RPB7, DNA-directed RNA polymerase, subunit E'/Rpb7 (COG1095): P2T37_RS08845 (WP_276233546.1, 193 aa)
- RPB9, DNA-directed RNA polymerase, subunit M/Transcription elongation factor TFIIS (COG1594): P2T37_RS02365 (WP_276235149.1, 107 aa), P2T37_RS10200 (WP_276233821.1, 110 aa), P2T37_RS10210 (WP_276233823.1, 105 aa)
- RPB11, DNA-directed RNA polymerase, subunit L/RPAC2 (COG1761): P2T37_RS12810 (WP_276234347.1, 94 aa)
- RPC10, DNA-directed RNA polymerase, subunit RPC12/RpoP, contains C4-type Zn-finger (COG1996): P2T37_RS03935 (WP_276236209.1, 44 aa)
Not found in this genome: RpoD (COG0568), RpoE (COG1595), RpoE (COG3343), RpoEps (COG5503), RpoN (COG1508), FliA (COG1191)
